Pathway: Butanoate metabolism - Athalassotoga saccharophila
KEGG pathway asac00650
Organism: Athalassotoga saccharophila (Prokaryotes > Bacteria > Thermotogota > Athalassotoga)
Projected from a reference pathway through KEGG orthologs, so not all of it need apply to this organism.
Class: Metabolism > Carbohydrate metabolism

Reactions:
- Acetyl-CoA <=> Acetoacetyl-CoA. 2 Acetyl-CoA <=> CoA + Acetoacetyl-CoA (R00238, EC 2.3.1.9). Catalysed by acetyl-CoA C-acetyltransferase: ATHSA_1015.
- Acetoacetyl-CoA <=> Acetoacetate. Acetoacetyl-CoA + Acetate <=> Acetoacetate + Acetyl-CoA (R01359, EC 2.8.3.8). Catalysed by acetate CoA/acetoacetate CoA-transferase alpha subunit: ATHSA_1778; acetate CoA/acetoacetate CoA-transferase beta subunit: ATHSA_1779.
- (R)-Acetoin <=> (R,R)-Butane-2,3-diol. (R,R)-Butane-2,3-diol + NAD+ <=> (R)-Acetoin + NADH + H+ (R02946, EC 1.1.1.4). Catalysed by meso-butanediol dehydrogenase / (S,S)-butanediol dehydrogenase / diacetyl reductase: ATHSA_0401.
- Diacetyl => (R)-Acetoin. (R)-Acetoin + NAD+ <=> Diacetyl + NADH + H+ (R02855, EC 1.1.1.303). Catalysed by meso-butanediol dehydrogenase / (S,S)-butanediol dehydrogenase / diacetyl reductase: ATHSA_0401.
- Diacetyl => (S)-Acetoin. Diacetyl + NADH + H+ <=> (S)-Acetoin + NAD+ (R09078, EC 1.1.1.304). Catalysed by meso-butanediol dehydrogenase / (S,S)-butanediol dehydrogenase / diacetyl reductase: ATHSA_0401.
- (S)-Acetoin <=> (S,S)-Butane-2,3-diol. (S,S)-Butane-2,3-diol + NAD+ <=> (S)-Acetoin + NADH + H+ (R03707, EC 1.1.1.76). Catalysed by meso-butanediol dehydrogenase / (S,S)-butanediol dehydrogenase / diacetyl reductase: ATHSA_0401.
- Pyruvate => Acetyl-CoA. 2 Reduced ferredoxin + Acetyl-CoA + CO2 + 2 H+ <=> 2 Oxidized ferredoxin + Pyruvate + CoA (R01196, EC 1.2.7.1, 1.2.7.11). Catalysed by 2-oxoglutarate/2-oxoacid ferredoxin oxidoreductase subunit alpha: ATHSA_0948, ATHSA_1328, ATHSA_1647; 2-oxoglutarate/2-oxoacid ferredoxin oxidoreductase subunit beta: ATHSA_0112, ATHSA_0947, ATHSA_1648; pyruvate-ferredoxin/flavodoxin oxidoreductase: ATHSA_0752.
- Butanoyl-CoA <=> Butanoylphosphate. Butanoyl-CoA + Orthophosphate <=> CoA + Butanoylphosphate (R01174, EC 2.3.1.19). Catalysed by phosphate butyryltransferase: ATHSA_1643, ATHSA_1838.
- Butanoyl-CoA <=> Butanoic acid. Butanoyl-CoA + Acetate <=> Butanoic acid + Acetyl-CoA (R01179, EC 2.8.3.8). Catalysed by acetate CoA/acetoacetate CoA-transferase alpha subunit: ATHSA_1778; acetate CoA/acetoacetate CoA-transferase beta subunit: ATHSA_1779.
- Butanoic acid <=> Butanoylphosphate. ATP + Butanoic acid <=> ADP + Butanoylphosphate (R01688, EC 2.7.2.7). Catalysed by butyrate kinase: ATHSA_1642, ATHSA_1644.
- (R)-3-Hydroxybutanoyl-CoA <=> Crotonoyl-CoA. (R)-3-Hydroxybutanoyl-CoA <=> Crotonoyl-CoA + H2O (R03027, EC 4.2.1.55). Catalysed by 3-hydroxybutyryl-CoA dehydratase: ATHSA_0182.
- Glutaconyl-1-CoA => Crotonoyl-CoA. Glutaconyl-1-CoA <=> Crotonoyl-CoA + CO2 (R03028, EC 1.3.8.6, 7.2.4.5). Catalysed by carboxybiotin decarboxylase: ATHSA_1953.
- meso-2,3-Butanediol <=> (R)-Acetoin. meso-2,3-Butanediol + NAD+ <=> (R)-Acetoin + NADH + H+ (R10505, EC 1.1.1.-). Catalysed by meso-butanediol dehydrogenase / (S,S)-butanediol dehydrogenase / diacetyl reductase: ATHSA_0401.
